Gluconeogenesis in Tepidiforma thermophila

Class: Carbohydrate biosynthesis. Proteins placed by automatic annotation (unreviewed entries).

Member: pyruvate, water dikinase (EC 2.7.9.2). Genes: A9A59_1869 (A0A2A9HHM0)
  pyruvate + ATP + H2O = phosphoenolpyruvate + AMP + phosphate + 2 H(+) [RHEA:11364]
Member: triose-phosphate isomerase (EC 5.3.1.1). Genes: tpiA (A9A59_2203, A0A2A9HIK2)
  D-glyceraldehyde 3-phosphate = dihydroxyacetone phosphate [RHEA:18585]
Member: phosphoenolpyruvate carboxykinase (ATP) (EC 4.1.1.49). Genes: pckA (A9A59_1310, A0A2A9HG32)
  oxaloacetate + ATP = phosphoenolpyruvate + ADP + CO2 [RHEA:18617]
